# Nucleotide metabolism > purines > GMP biosynthesis > GMP synthetase (GMPS)

Organism: Solanum lycopersicum
Source: MapMan bin assignment (MapMan store resource 539)

Genes assigned to this bin (1):
- LOC101256508 (uncharacterized LOC101256508)

Identifier: 6.1.2.3
Parent bin: Nucleotide metabolism > purines > GMP biosynthesis
